Organism: Thermochaetoides thermophila DSM 1495. Proteins placed by automatic annotation (unreviewed entries).

Sub-pathway: dUMP from dCTP (dUTP route)
Step 2 of 2: dUTP diphosphatase (EC 3.6.1.23). Genes: CTHT_0061030 (G0SF72)
  dUTP + H2O = dUMP + diphosphate + H(+) [RHEA:10248]

Pathway: dUMP biosynthesis (pyrimidine metabolism) in Thermochaetoides thermophila DSM 1495.
